7,8-dihydroneopterin triphosphate biosynthesis in Mannheimia varigena USDA-ARS-USMARC-1296

Class: Cofactor biosynthesis. Proteins placed by automatic annotation (unreviewed entries).

Sub-pathway: 7,8-dihydroneopterin triphosphate from GTP
Step 1 of 1: GTP cyclohydrolase I (EC 3.5.4.16). Genes: folE (X808_14950, W0QCJ6)
  GTP + H2O = 7,8-dihydroneopterin 3'-triphosphate + formate + H(+) [RHEA:17473]
